heme a biosynthesis

Organism: Kalanchoe laxiflora
Source: KlaxifloraCyc enzyme list, placed on PMN pathways by enzyme name (computationally predicted pathway/genome database)

Reactions in order:
1. protoheme + (2E,6E)-farnesyl diphosphate + H2O => ferroheme o + diphosphate (EC 2.5.1.141; HEMEOSYN-RXN)
   enzyme: heme o biosynthesis, encoded by Kalax.0596s0020, Kalax.0013s0071
2. ferroheme o + H2O + an oxidized electron carrier => ferroheme i + a reduced two electron carrier (RXN-18428)
   enzyme: heme a synthase, encoded by Kalax.0513s0010, Kalax.0238s0005
3. ferroheme i + H2O + an oxidized electron carrier => hydroxyferroheme i + a reduced two electron carrier (RXN-18430)
   enzyme: heme a synthase, encoded by Kalax.0513s0010, Kalax.0238s0005
4. hydroxyferroheme i => ferroheme a + H2O (RXN-18431; spontaneous)

Genes (4): Kalax.0596s0020, Kalax.0013s0071, Kalax.0513s0010, Kalax.0238s0005

Identifier: PWY-7856
Pathway class: Heme Biosynthesis
Linked pathways: protoheme -> heme b biosynthesis II (oxygen-independent) -> heme b biosynthesis I (aerobic)
Evidence in the reference record: experimental
